Selenocysteinyl-tRNA(Sec) biosynthesis in Paenibacillus albiflavus

Class: Aminoacyl-tRNA biosynthesis. Proteins placed by automatic annotation (unreviewed entries).

Sub-pathway: L-seryl-tRNA(Sec) from L-serine and tRNA(Sec)
Step 1 of 1: serine--tRNA ligase (EC 6.1.1.11). Genes: serS (E0485_22055, A0A4V2WMT2)
  tRNA(Sec) + L-serine + ATP = L-seryl-tRNA(Sec) + AMP + diphosphate + H(+) [RHEA:42580]
  tRNA(Ser) + L-serine + ATP = L-seryl-tRNA(Ser) + AMP + diphosphate + H(+) [RHEA:12292]
